Organism: Ostreococcus lucimarinus. PlantSEED functional roles with their genes and reactions; genes were assigned by protein similarity to curated Arabidopsis enzymes.

Dihydrofolate reductase (EC 1.5.1.3)
  genes: 49676
  NADP + Tetrahydrofolate <=> NADPH + H+ + Dihydrofolate
Serine hydroxymethyltransferase (EC 2.1.2.1)
  genes: 29554, 30421, 37794
  H2O + Glycine + 5-10-Methylenetetrahydrofolate <=> L-Serine + Tetrahydrofolate
Formate--tetrahydrofolate ligase (EC 6.3.4.3)
  genes: 28303
  ATP + Formate + Tetrahydrofolate <=> ADP + Phosphate + 10-Formyltetrahydrofolate
  ADP + Phosphate + FORMYL-THF-GLU-N <=> ATP + Formate + THF-GLU-N
Methenyltetrahydrofolate cyclohydrolase (EC 3.5.4.9)
  genes: 27405, 6031, 16077
  H2O + 5-10-Methenyltetrahydrofolate <=> H+ + 10-Formyltetrahydrofolate
  H2O + CPD-5727 <=> FORMYL-THF-GLU-N
Methylenetetrahydrofolate dehydrogenase (NADP+) (EC 1.5.1.5)
  genes: 27405, 6031, 16077
  NADP + 5-10-Methylenetetrahydrofolate <=> NADPH + 5-10-Methenyltetrahydrofolate
5,10-methenyltetrahydrofolate to 5-formyltetrahydrofolate hydrolase
  genes: 29554, 30421, 37794
  H2O + 5-10-Methenyltetrahydrofolate <=> H+ + 5-Formyltetrahydrofolate
Aminomethyltransferase (glycine cleavage system T protein) (EC 2.1.2.10)
  genes: 26241
  NAD + Glycine + Tetrahydrofolate <=> NADH + CO2 + NH3 + 5-10-Methylenetetrahydrofolate
Dihydrolipoamide dehydrogenase of glycine cleavage system, L protein (EC 1.8.1.4)
  genes: 26614
  NAD + Glycine + Tetrahydrofolate <=> NADH + CO2 + NH3 + 5-10-Methylenetetrahydrofolate
Glycine cleavage system H protein
  genes: 27674
  NAD + Glycine + Tetrahydrofolate <=> NADH + CO2 + NH3 + 5-10-Methylenetetrahydrofolate
Glycine dehydrogenase [decarboxylating] (glycine cleavage system P protein) (EC 1.4.4.2)
  genes: 26284
  NAD + Glycine + Tetrahydrofolate <=> NADH + CO2 + NH3 + 5-10-Methylenetetrahydrofolate
Thymidylate synthase (EC 2.1.1.45)
  genes: 49676
  5-10-Methylenetetrahydrofolate + dUMP => dTMP + Dihydrofolate

PlantSEED subsystem: Folate-mediated one-carbon metabolism.
Class: Cofactors
MetaCyc pathways covered: folate transformations II